Organism: Chlorella variabilis. Proteins placed by automatic annotation (unreviewed entries).

Member: alpha-1,3-mannosyl-glycoprotein 2-beta-N-acetylglucosaminyltransferase (EC 2.4.1.101). Genes: CHLNCDRAFT_14744 (E1ZIY7), CHLNCDRAFT_8691 (E1ZQZ1)
  N(4)-(alpha-D-Man-(1->3)-[alpha-D-Man-(1->3)-[alpha-D-Man-(1->6)]-alpha-D-Man-(1->6)]-beta-D-Man-(1->4)-beta-D-GlcNAc-(1->4)-beta-D-GlcNAc)-L-asparaginyl-[protein] (N-glucan mannose isomer 5A1,2) + UDP-N-acetyl-alpha-D-glucosamine = N(4)-{beta-D-GlcNAc-(1->2)-alpha-D-Man-(1->3)-[alpha-D-Man-(1->3)-[alpha-D-Man-(1->6)]-alpha-D-Man-(1->6)]-beta-D-Man-(1->4)-beta-D-GlcNAc-(1->4)-beta-D-GlcNAc}-L-asparaginyl-[protein] + UDP + H(+) [RHEA:11456]
Member: UDP-N-acetylglucosamine--dolichyl-phosphate N-acetylglucosaminephosphotransferase (EC 2.7.8.15). Genes: CHLNCDRAFT_49159 (E1ZQN9)
  a di-trans,poly-cis-dolichyl phosphate + UDP-N-acetyl-alpha-D-glucosamine = an N-acetyl-alpha-D-glucosaminyl-diphospho-di-trans,poly-cis-dolichol + UMP [RHEA:13289]
Member: dolichyl-phosphate beta-D-mannosyltransferase (EC 2.4.1.83). Genes: CHLNCDRAFT_57362 (E1ZB07)
  a di-trans,poly-cis-dolichyl phosphate + GDP-alpha-D-mannose = a di-trans,poly-cis-dolichyl beta-D-mannosyl phosphate + GDP [RHEA:21184]
Member: dolichyl-diphosphooligosaccharide--protein glycotransferase (EC 2.4.99.18). Genes: CHLNCDRAFT_31189 (E1ZGA8)
  a di-trans,poly-cis-dolichyl diphosphooligosaccharide + L-asparaginyl-[protein] = N(4)-(oligosaccharide-(1->4)-N-acetyl-beta-D-glucosaminyl-(1->4)-N-acetyl-beta-D-glucosaminyl)-L-asparaginyl-[protein] + a di-trans,poly-cis-dolichyl diphosphate + H(+) [RHEA:22980]
Member: GDP-Man:Man2GlcNAc2-PP-dolichol alpha-1,6-mannosyltransferase (EC 2.4.1.257); GDP-Man:Man1GlcNAc2-PP-dolichol alpha-1,3-mannosyltransferase (EC 2.4.1.132). Genes: CHLNCDRAFT_56004 (E1Z5P6)
  an alpha-D-Man-(1->3)-beta-D-Man-(1->4)-beta-D-GlcNAc-(1->4)-alpha-D-GlcNAc-diphospho-di-trans,poly-cis-dolichol + GDP-alpha-D-mannose = an alpha-D-Man-(1->3)-[alpha-D-Man-(1->6)]-beta-D-Man-(1->4)-beta-D-GlcNAc-(1->4)-alpha-D-GlcNAc-diphospho-di-trans,poly-cis-dolichol + GDP + H(+) [RHEA:29519]
  a beta-D-Man-(1->4)-beta-D-GlcNAc-(1->4)-alpha-D-GlcNAc-diphospho-di-trans,poly-cis-dolichol + GDP-alpha-D-mannose = an alpha-D-Man-(1->3)-beta-D-Man-(1->4)-beta-D-GlcNAc-(1->4)-alpha-D-GlcNAc-diphospho-di-trans,poly-cis-dolichol + GDP + H(+) [RHEA:29515]
Member: dolichyl-P-Man:Man7GlcNAc2-PP-dolichol alpha-1,6-mannosyltransferase (EC 2.4.1.260). Genes: CHLNCDRAFT_8393 (E1ZH92)
  an alpha-D-Man-(1->2)-alpha-D-Man-(1->2)-alpha-D-Man-(1->3)-[alpha-D-Man-(1->2)-alpha-D-Man-(1->3)-alpha-D-Man-(1->6)]-beta-D-Man-(1->4)-beta-D-GlcNAc-(1->4)-alpha-D-GlcNAc-diphospho-di-trans,poly-cis-dolichol + a di-trans,poly-cis-dolichyl beta-D-mannosyl phosphate = an alpha-D-Man-(1->2)-alpha-D-Man-(1->2)-alpha-D-Man-(1->3)-[alpha-D-Man-(1->2)-alpha-D-Man-(1->3)-[alpha-D-Man-(1->6)]-alpha-D-Man-(1->6)]-beta-D-Man-(1->4)-beta-D-GlcNAc-(1->4)-alpha-D-GlcNAc-diphospho-di-trans,poly-cis-dolichol + a di-trans,poly-cis-dolichyl phosphate + H(+) [RHEA:29535]
Member: ditrans,polycis-polyprenyl diphosphate synthase [(2E,6E)-farnesyl diphosphate specific] (EC 2.5.1.87). Genes: CHLNCDRAFT_135978 (E1ZJH7)
  n isopentenyl diphosphate + (2E,6E)-farnesyl diphosphate = a di-trans,poly-cis-polyprenyl diphosphate + n diphosphate [RHEA:53008]
Other members. Genes: CHLNCDRAFT_133138 (E1Z2G0), CHLNCDRAFT_133227 (E1Z2M9), CHLNCDRAFT_17323 (E1Z6A4), CHLNCDRAFT_19730 (E1Z6Q8), CHLNCDRAFT_7476 (E1Z9Y6), CHLNCDRAFT_144180 (E1ZC35), CHLNCDRAFT_144204 (E1ZC56), CHLNCDRAFT_145336 (E1ZE73), CHLNCDRAFT_133963 (E1ZEN8), CHLNCDRAFT_23571 (E1ZFJ7), CHLNCDRAFT_134977 (E1ZH96), CHLNCDRAFT_135027 (E1ZHE2), CHLNCDRAFT_135274 (E1ZHV6), CHLNCDRAFT_8673 (E1ZIJ1), CHLNCDRAFT_135620 (E1ZIL3), CHLNCDRAFT_136335 (E1ZK55), CHLNCDRAFT_138970 (E1ZP24), CHLNCDRAFT_59065 (E1ZQD0), CHLNCDRAFT_10529 (E1ZQD7), CHLNCDRAFT_139615 (E1ZQJ3), CHLNCDRAFT_15005 (E1ZR64), CHLNCDRAFT_59252 (E1ZRZ4)

Pathway: protein glycosylation (protein modification) in Chlorella variabilis.
